Organism: Davidia involucrata
Source: MapMan bin assignment (PLAZA 5.0)

Genes assigned to this bin (2):
- Dinv06577
- Dinv21655

MapMan bin: RNA processing > pre-mRNA splicing > U2-type-intron-specific major spliceosome > U2 small nuclear ribonucleoprotein particle (snRNP) > pre-mRNA splicing factor (SF1)
Identifier: 16.2.1.2.9
Parent bin: RNA processing > pre-mRNA splicing > U2-type-intron-specific major spliceosome > U2 small nuclear ribonucleoprotein particle (snRNP)
